Lysine metabolism in Sinosporangium album CPCC 201354
Subsystem of EMBL GEMs Sinosporangium album CPCC 201354, a genome-scale metabolic model of Sinosporangium album CPCC 201354. It holds 6 reactions and 7 genes.
The model file names no subsystems; reactions are grouped by the subsystem or pathway that their identifiers have in BiGG, VMH, KEGG or MetaCyc, so a group may be only a fragment of its pathway.

reaction | equation | compartment | EC | gene rule | PMID
LYSMO: Lysine oxygenase | L-Lysine + O2 => CO2 + H+ + H2O + 5-Aminopentanamide | cytosol | 1.13.12.2 | WP_093170736.1 | -
APENTAMAH | H2O + 5-Aminopentanamide => 5-Aminopentanoate + Ammonia | cytosol | 3.5.1.30 | WP_093172054.1 | -
APTNAT: 5-aminopentanoate:2-oxoglutarate aminotransferase | 2-Oxoglutarate + 5-Aminopentanoate <=> L-Glutamate + 5-Oxopentanoate | cytosol | 2.6.1.48 | WP_093170726.1 | -
OXPTNDH: Glutarate-semialdehyde:NAD+ oxidoreductase | H2O + NAD+ + 5-Oxopentanoate => 2 H+ + NADH + Glutarate | cytosol | 1.2.1.20 | WP_093171540.1 or WP_093173019.1 | -
GLCOAS: Glutaryl-CoA synthetase | ATP + CoA + Glutarate => ADP + Phosphate + Glutaryl-CoA | cytosol | 6.2.1.6 | WP_093171419.1 | -
GLUTCOADHc: Glutaryl-CoA dehydrogenase (citosol) | FAD + H+ + Glutaryl-CoA => Crotonoyl-CoA + CO2 + FADH2 | cytosol | 1.3.99.7 | WP_093173673.1 | -

Genes: WP_093172054.1, WP_093170726.1, WP_093171419.1, WP_093173673.1, WP_093170736.1, WP_093171540.1, WP_093173019.1